FAD biosynthesis in Lichenicoccus roseus

Class: Cofactor biosynthesis. Proteins placed by automatic annotation (unreviewed entries).

Sub-pathway: FAD from FMN
Step 1 of 1: FAD synthase (EC 2.7.7.2); riboflavin kinase (EC 2.7.1.26). Genes: FE263_05725 (A0A5R9J5Q0)
  FMN + ATP + H(+) = FAD + diphosphate [RHEA:17237]
  riboflavin + ATP = FMN + ADP + H(+) [RHEA:14357]
